Escherichia phage vB_Eco_ACG-M12 vB_EcoS_MSHS1210

Carbohydrate-active enzymes of this genome, by CAZy family (locus or protein name [GenBank protein]).
Taxonomy ID: 1141140
Lineage: Viruses; Duplodnaviria; Heunggongvirae; Uroviricota; Caudoviricetes; Caudovirales; Drexlerviridae; Braunvirinae; Guelphvirus; Escherichia virus ACGM12
Glycoside Hydrolases (GH) in 1 proteins

GH24 (1): ACG-M12_0066 [AFH19948.1]